Monobactam biosynthesis - Pseudomonas coronafaciens pv. oryzae
KEGG pathway pcof00261
Organism: Pseudomonas coronafaciens pv. oryzae (Prokaryotes > Bacteria > other Gammaproteobacteria > Pseudomonas)
Derived from the reference map by orthology, which does not show that the pathway is active here.
Class: Metabolism > Biosynthesis of other secondary metabolites

Reactions
* L-4-Hydroxyphenylglycine + L-Arginine + L-Serine => Nocardicin G. 5 ATP + 3 L-4-Hydroxyphenylglycine + L-Arginine + L-Serine + H2O <=> 5 AMP + 5 Diphosphate + Nocardicin G + L-4-Hydroxyphenylglycyl-L-arginine (R10880). Catalysed by MbtH protein: POR16_08830.
* L-Aspartate => 4-Phospho-L-aspartate. ATP + L-Aspartate <=> ADP + 4-Phospho-L-aspartate (R00480, EC 2.7.2.4). Catalysed by aspartate kinase: POR16_07480.
* Sulfate => Adenylyl sulfate. ATP + Sulfate <=> Diphosphate + Adenylyl sulfate (R00529, EC 2.7.7.4). Catalysed by bifunctional enzyme CysN/CysC: cysN (POR16_04725); sulfate adenylyltransferase subunit 2: cysD (POR16_04720).
* Pyruvate + L-Aspartate 4-semialdehyde => (2S,4S)-4-Hydroxy-2,3,4,5-tetrahydrodipicolinate. L-Aspartate 4-semialdehyde + Pyruvate <=> (2S,4S)-4-Hydroxy-2,3,4,5-tetrahydrodipicolinate + H2O (R10147, EC 4.3.3.7). Catalysed by 4-hydroxy-tetrahydrodipicolinate synthase: POR16_03730, POR16_16960.
* (2S,4S)-4-Hydroxy-2,3,4,5-tetrahydrodipicolinate => 2,3,4,5-Tetrahydrodipicolinate. 2,3,4,5-Tetrahydrodipicolinate + NAD+ + H2O <=> (2S,4S)-4-Hydroxy-2,3,4,5-tetrahydrodipicolinate + NADH + H+ (R04198, EC 1.17.1.8). Catalysed by 4-hydroxy-tetrahydrodipicolinate reductase: dapB (POR16_04385).
* 2,3,4,5-Tetrahydrodipicolinate => N-Acetyl-L-2-amino-6-oxopimelate. 2,3,4,5-Tetrahydrodipicolinate + Acetyl-CoA + H2O <=> N-Acetyl-L-2-amino-6-oxopimelate + CoA (R04364, EC 2.3.1.-). Catalysed by putative acetyltransferase: POR16_20940.
* (2S,4S)-4-Hydroxy-2,3,4,5-tetrahydrodipicolinate => 2,3,4,5-Tetrahydrodipicolinate. 2,3,4,5-Tetrahydrodipicolinate + NADP+ + H2O <=> (2S,4S)-4-Hydroxy-2,3,4,5-tetrahydrodipicolinate + NADPH + H+ (R04199, EC 1.17.1.8). Catalysed by 4-hydroxy-tetrahydrodipicolinate reductase: dapB.
* C20915 <=> C20916 (R10889). Catalysed by putative beta-lactam synthetase: asnB (POR16_20920).
* C20916 <=> Tabtoxin (R10890). Catalysed by putative 2-oxoglutarate oxygenase: POR16_20915.
* Tabtoxin => Tabtoxinine-beta-lactam. Tabtoxin + H2O <=> Tabtoxinine-beta-lactam + L-Threonine (R10891, EC 3.4.-.-). Catalysed by putative tabtoxin peptidase: POR16_20950.
* Tabtoxinine-beta-lactam => Tabtoxin. ATP + Tabtoxinine-beta-lactam + L-Threonine <=> ADP + Orthophosphate + Tabtoxin (R10892, EC 6.3.2.-). Catalysed by L-Amino acid ligase: POR16_20900.
* Tabtoxinine-beta-lactam => N1-Acetyl-tabtoxinine-beta-lactam. Acetyl-CoA + Tabtoxinine-beta-lactam <=> CoA + N1-Acetyl-tabtoxinine-beta-lactam (R10893, EC 2.3.1.-). Catalysed by acetyltransferase: POR16_02840.

Other genes on the map
* asd (POR16_09045): aspartate-semialdehyde dehydrogenase [K00133; EC 1.2.1.11]
